A KEGG organism pathway
Organism: Ciona intestinalis (yellow sea squirt) (Eukaryotes > Animals > other Chordates > Tunicates)
Derived from the reference map by orthology, which does not show that the pathway is active here.

## Genes
  100183393: DNA-directed RNA polymerase I subunit RPA2-like [K03002; EC 2.7.7.6]
  100187206: nucleolar and coiled-body phosphoprotein 1 [K03004]
  100183232: DNA-directed RNA polymerase I subunit RPA49-like [K03005]
  100177272: LOW QUALITY PROTEIN: DNA-directed RNA polymerase II subunit RPB1-like [K03006; EC 2.7.7.6]
  100181341: DNA-directed RNA polymerase II subunit RPB11-a isoform X2 [K03008]
  101242260: DNA-directed RNA polymerases I, II, and III subunit RPABC4 [K03009]
  100181952: DNA-directed RNA polymerase II subunit RPB2 [K03010; EC 2.7.7.6]
  100177395: DNA-directed RNA polymerase II subunit RPB3-like [K03011]
  113475769: DNA-directed RNA polymerase II subunit RPB3-like [K03011]
  100182759: DNA-directed RNA polymerase II subunit RPB4 [K03012]
  100182874: DNA-directed RNA polymerases I, II, and III subunit RPABC1 [K03013]
  100181417: DNA-directed RNA polymerases I, II, and III subunit RPABC2 [K03014]
  100177778: DNA-directed RNA polymerase II subunit RPB7 [K03015]
  100178283: DNA-directed RNA polymerases I, II, and III subunit RPABC3-like [K03016]
  100185039: LOW QUALITY PROTEIN: DNA-directed RNA polymerase III subunit RPC1-like [K03018; EC 2.7.7.6]
  polr3k (751592): polymerase (RNA) III (DNA directed) polypeptide K [K03019]
  100175086: DNA-directed RNA polymerase III subunit RPC2 [K03021; EC 2.7.7.6]
  104266855: DNA-directed RNA polymerase III subunit RPC8-like [K03022]
  100186818: DNA-directed RNA polymerase III subunit RPC3 [K03023]
  100181260: DNA-directed RNA polymerase III subunit RPC7-like [K03024]
  100182884: DNA-directed RNA polymerase III subunit RPC6-like [K03025]
  100184400: DNA-directed RNA polymerase III subunit RPC4 [K03026]
  100178608: DNA-directed RNA polymerases I and III subunit RPAC1-like [K03027]
  100186418: DNA-directed RNA polymerase III subunit RPC5 [K14721]
  cgrp-rcp (445803): calcitonin gene-related peptide receptor component protein [K25304]

This pathway is RNA polymerase - Ciona intestinalis (yellow sea squirt).
KEGG pathway cin03020
Class: Genetic Information Processing > Transcription
